Cell cycle organisation > mitosis and meiosis > meiotic recombination > meiotic double strand break initiation > accessory protein (PRD2/MEI4)
Marchantia polymorpha, MapMan bin assignment (PLAZA 5.0)

Identifier: 13.3.5.2.3
Parent bin: Cell cycle organisation > mitosis and meiosis > meiotic recombination > meiotic double strand break initiation

Genes assigned to this bin (1):
- Mapoly0056s0109
